Pathway: alpha-Linolenic acid metabolism - Actinobacillus pleuropneumoniae L20 (serotype 5b)
KEGG pathway apl00592
Organism: Actinobacillus pleuropneumoniae L20 (serotype 5b) (Prokaryotes > Bacteria > other Gammaproteobacteria > Actinobacillus)
The steps and any description are KEGG's general ones. This genome's genes are matched to them by orthology.
Class: Metabolism > Lipid metabolism

Reactions:
3-Oxo-OPC8-CoA => OPC6-CoA. OPC6-CoA + Acetyl-CoA <=> CoA + 3-Oxo-OPC8-CoA (R07891, EC 2.3.1.16). Catalysed by acetyl-CoA acyltransferase: fadI (APL_0887).
3-Oxo-OPC6-CoA => OPC4-CoA. OPC4-CoA + Acetyl-CoA <=> CoA + 3-Oxo-OPC6-CoA (R07895, EC 2.3.1.16). Catalysed by acetyl-CoA acyltransferase: fadI.
3-Oxo-OPC4-CoA => (+)-7-Isojasmonic acid CoA. (+)-7-Isojasmonic acid CoA + Acetyl-CoA <=> CoA + 3-Oxo-OPC4-CoA (R07899, EC 2.3.1.16). Catalysed by acetyl-CoA acyltransferase: fadI.
